Transport in unclassified Clostridiales 5 (metagenomic species pangenome msp_0303)
Subsystem of Gut microbiome atlas model msp_0303, a genome-scale metabolic model of unclassified Clostridiales 5 (metagenomic species pangenome msp_0303). It holds 169 reactions.
The model file names no subsystems; reactions are grouped by the subsystem or pathway that their identifiers have in BiGG, VMH, KEGG or MetaCyc, so a group may be only a fragment of its pathway.

1. t_Cl
   Cl- [boundary] ⇌ Cl- [cytosol]

2. t_Sulfate
   Sulfate [boundary] ⇌ Sulfate [cytosol]

3. t_Cu2+
   Cu2+ [boundary] ⇌ Cu2+ [cytosol]

4. t_Mg
   Mg [boundary] ⇌ Mg [cytosol]

5. t_Ca2+
   Ca2+ [boundary] ⇌ Ca2+ [cytosol]

6. t_NH3
   NH3 [boundary] ⇌ NH3 [cytosol]

7. t_H2O
   H2O [boundary] ⇌ H2O [cytosol]

8. t_Biomass
   Biomass [boundary] ⇌ Biomass [cytosol]

9. t_Butyrate
   Butyrate [boundary] ⇌ Butyrate [cytosol]

10. t_D-Lactate
   D-Lactate [boundary] ⇌ D-Lactate [cytosol]

11. t_Ethanol
   Ethanol [boundary] ⇌ Ethanol [cytosol]

12. t_Formate
   Formate [boundary] ⇌ Formate [cytosol]

13. t_H2
   H2 [boundary] ⇌ H2 [cytosol]

14. t_L-Lactate
   L-Lactate [boundary] ⇌ L-Lactate [cytosol]

15. t_Nitrite
   Nitrite [boundary] ⇌ Nitrite [cytosol]

16. t_Phosphate
   Phosphate [boundary] ⇌ Phosphate [cytosol]

17. t_Propionate
   Propionate [boundary] ⇌ Propionate [cytosol]

18. t_O2
   O2 [boundary] ⇌ O2 [cytosol]

19. t_D-Glucose
   D-Glucose [boundary] ⇌ D-Glucose [cytosol]

20. t_CO2
   CO2 [boundary] ⇌ CO2 [cytosol]

21. t_Acetate
   Acetate [boundary] ⇌ Acetate [cytosol]

22. t_Succinate
   Succinate [boundary] ⇌ Succinate [cytosol]

23. t_(S,S)-2,3-Butanediol
   (S,S)-2,3-Butanediol [boundary] ⇌ (S,S)-2,3-Butanediol [cytosol]

24. t_BDOH
   BDOH [boundary] ⇌ BDOH [cytosol]

25. t_H2S
   H2S [boundary] ⇌ H2S [cytosol]

26. t_Fe2
   Fe2+ [boundary] ⇌ Fe2+ [cytosol]

27. t_fe3
   fe3 [boundary] ⇌ fe3 [cytosol]

28. t_Acetaldehyde
   Acetaldehyde [boundary] ⇌ Acetaldehyde [cytosol]

29. t_Adenosine
   Adenosine [boundary] ⇌ Adenosine [cytosol]

30. t_AMP
   AMP [boundary] ⇌ AMP [cytosol]

31. t_Amylotriose
   Amylotriose [boundary] ⇌ Amylotriose [cytosol]

32. t_BIOT
   BIOT [boundary] ⇌ BIOT [cytosol]

33. t_Choline
   Choline [boundary] ⇌ Choline [cytosol]

34. t_Cytidine
   Cytidine [boundary] ⇌ Cytidine [cytosol]

35. t_Cytosine
   Cytosine [boundary] ⇌ Cytosine [cytosol]

36. t_DAlanine
   D-Alanine [boundary] ⇌ D-Alanine [cytosol]

37. t_Deoxyadenosine
   Deoxyadenosine [boundary] ⇌ Deoxyadenosine [cytosol]

38. t_Deoxycytidine
   Deoxycytidine [boundary] ⇌ Deoxycytidine [cytosol]

39. t_Deoxyguanosine
   Deoxyguanosine [boundary] ⇌ Deoxyguanosine [cytosol]

40. t_Deoxyinosine
   Deoxyinosine [boundary] ⇌ Deoxyinosine [cytosol]

41. t_Deoxyuridine
   Deoxyuridine [boundary] ⇌ Deoxyuridine [cytosol]

42. t_DRibose
   D-Ribose [boundary] ⇌ D-Ribose [cytosol]

43. t_DSerine
   D-Serine [boundary] ⇌ D-Serine [cytosol]

44. t_GLUM
   GLUM [boundary] ⇌ GLUM [cytosol]

45. t_Glycerol
   Glycerol [boundary] ⇌ Glycerol [cytosol]

46. t_GSH
   GSH [boundary] ⇌ GSH [cytosol]

47. t_Guanine
   Guanine [boundary] ⇌ Guanine [cytosol]

48. t_H2S2O3
   H2S2O3 [boundary] ⇌ H2S2O3 [cytosol]

49. t_Heme
   Heme [boundary] ⇌ Heme [cytosol]

50. t_Homocysteine
   Homocysteine [boundary] ⇌ Homocysteine [cytosol]

51. t_HYXN
   HYXN [boundary] ⇌ HYXN [cytosol]

52. t_Inosine
   Inosine [boundary] ⇌ Inosine [cytosol]

53. t_LACT
   LACT [boundary] ⇌ LACT [cytosol]

54. t_LAlanine
   L-Alanine [boundary] ⇌ L-Alanine [cytosol]

55. t_LArabinose
   L-Arabinose [boundary] ⇌ L-Arabinose [cytosol]

56. t_LArginine
   L-Arginine [boundary] ⇌ L-Arginine [cytosol]

57. t_LAsparagine
   L-Asparagine [boundary] ⇌ L-Asparagine [cytosol]

58. t_LAspartate
   L-Aspartate [boundary] ⇌ L-Aspartate [cytosol]

59. t_LCysteine
   L-Cysteine [boundary] ⇌ L-Cysteine [cytosol]

60. t_LGlutamate
   L-Glutamate [boundary] ⇌ L-Glutamate [cytosol]

61. t_LGlutamine
   L-Glutamine [boundary] ⇌ L-Glutamine [cytosol]

62. t_LHistidine
   L-Histidine [boundary] ⇌ L-Histidine [cytosol]

63. t_LInositol
   L-Inositol [boundary] ⇌ L-Inositol [cytosol]

64. t_LIsoleucine
   L-Isoleucine [boundary] ⇌ L-Isoleucine [cytosol]

65. t_LLeucine
   L-Leucine [boundary] ⇌ L-Leucine [cytosol]

66. t_LLysine
   L-Lysine [boundary] ⇌ L-Lysine [cytosol]

67. t_LMethionine
   L-Methionine [boundary] ⇌ L-Methionine [cytosol]

68. t_LPhenylalanine
   L-Phenylalanine [boundary] ⇌ L-Phenylalanine [cytosol]

69. t_LThreonine
   L-Threonine [boundary] ⇌ L-Threonine [cytosol]

70. t_LTryptophan
   L-Tryptophan [boundary] ⇌ L-Tryptophan [cytosol]

71. t_LTyrosine
   L-Tyrosine [boundary] ⇌ L-Tyrosine [cytosol]

72. t_LValine
   L-Valine [boundary] ⇌ L-Valine [cytosol]

73. t_Maltose
   Maltose [boundary] ⇌ Maltose [cytosol]

74. t_Niacin
   Niacin [boundary] ⇌ Niacin [cytosol]

75. t_Ornithine
   Ornithine [boundary] ⇌ Ornithine [cytosol]

76. t_PPi
   PPi [boundary] ⇌ PPi [cytosol]

77. t_Pyridoxol
   Pyridoxol [boundary] ⇌ Pyridoxol [cytosol]

78. t_XAN
   XAN [boundary] ⇌ XAN [cytosol]

79. t_(R)3Hydroxybutanoate
   (R)-3-Hydroxybutanoate [boundary] ⇌ (R)-3-Hydroxybutanoate [cytosol]

80. t_1,3Propanediol
   1,3-Propanediol [boundary] ⇌ 1,3-Propanediol [cytosol]

81. t_5Deoxyadenosine
   5'-Deoxyadenosine [boundary] ⇌ 5'-Deoxyadenosine [cytosol]

82. t_Acetoacetate
   Acetoacetate [boundary] ⇌ Acetoacetate [cytosol]

83. t_BET
   BET [boundary] ⇌ BET [cytosol]

84. t_Calomide
   Calomide [boundary] ⇌ Calomide [cytosol]

85. t_Carnosine
   Carnosine [boundary] ⇌ Carnosine [cytosol]

86. t_Cbl
   Cbl [boundary] ⇌ Cbl [cytosol]

87. t_Citrate
   Citrate [boundary] ⇌ Citrate [cytosol]

88. t_CysGly
   Cys-Gly [boundary] ⇌ Cys-Gly [cytosol]

89. t_Glycine
   Glycine [boundary] ⇌ Glycine [cytosol]

90. t_Glycolaldehyde
   Glycolaldehyde [boundary] ⇌ Glycolaldehyde [cytosol]

91. t_LProline
   L-Proline [boundary] ⇌ L-Proline [cytosol]

92. t_Maltohexaose
   Maltohexaose [boundary] ⇌ Maltohexaose [cytosol]

93. t_Methanol
   Methanol [boundary] ⇌ Methanol [cytosol]

94. t_NAcetylDglucosamine
   N-Acetyl-D-glucosamine [boundary] ⇌ N-Acetyl-D-glucosamine [cytosol]

95. t_PM
   PM [boundary] ⇌ PM [cytosol]

96. t_Putrescine
   Putrescine [boundary] ⇌ Putrescine [cytosol]

97. t_Pyridoxal
   Pyridoxal [boundary] ⇌ Pyridoxal [cytosol]

98. t_Riboflavin
   Riboflavin [boundary] ⇌ Riboflavin [cytosol]

99. t_Salicin
   Salicin [boundary] ⇌ Salicin [cytosol]

100. t_Sorbitol
   Sorbitol [boundary] ⇌ Sorbitol [cytosol]

101. t_Spermidine
   Spermidine [boundary] ⇌ Spermidine [cytosol]

102. t_Sucrose
   Sucrose [boundary] ⇌ Sucrose [cytosol]

103. t_Taurine
   Taurine [boundary] ⇌ Taurine [cytosol]

104. t_Thiamin
   Thiamin [boundary] ⇌ Thiamin [cytosol]

105. t_Thymidine
   Thymidine [boundary] ⇌ Thymidine [cytosol]

106. t_Thyminose
   Thyminose [boundary] ⇌ Thyminose [cytosol]

107. t_TRHL
   TRHL [boundary] ⇌ TRHL [cytosol]

108. t_Uracil
   Uracil [boundary] ⇌ Uracil [cytosol]

109. t_Uridine
   Uridine [boundary] ⇌ Uridine [cytosol]

110. t_Ursin
   Ursin [boundary] ⇌ Ursin [cytosol]

111. t_Mn2+
   Mn2+ [boundary] ⇌ Mn2+ [cytosol]

112. t_Formaldehyde
   Formaldehyde [boundary] ⇌ Formaldehyde [cytosol]

113. t_Fumarate
   Fumarate [boundary] ⇌ Fumarate [cytosol]

114. t_Oxidized glutathione
   Oxidized glutathione [boundary] ⇌ Oxidized glutathione [cytosol]

115. t_Adenine
   Adenine [boundary] ⇌ Adenine [cytosol]

116. t_Nicotinamide
   Nicotinamide [boundary] ⇌ Nicotinamide [cytosol]

117. t_4-Hydroxybenzoate
   4-Hydroxybenzoate [boundary] ⇌ 4-Hydroxybenzoate [cytosol]

118. t_Co2+
   Co2+ [boundary] ⇌ Co2+ [cytosol]

119. t_D-Glutamate
   D-Glutamate [boundary] ⇌ D-Glutamate [cytosol]

120. t_Nitrate
   Nitrate [boundary] ⇌ Nitrate [cytosol]

121. t_Chorismate
   Chorismate [boundary] ⇌ Chorismate [cytosol]

122. t_Folate
   Folate [boundary] ⇌ Folate [cytosol]

123. t_N-Acetyl-D-mannosamine
   N-Acetyl-D-mannosamine [boundary] ⇌ N-Acetyl-D-mannosamine [cytosol]

124. t_Siroheme
   Siroheme [boundary] ⇌ Siroheme [cytosol]

125. t_Menaquinone 7
   Menaquinone 7 [boundary] ⇌ Menaquinone 7 [cytosol]

126. NADH dehydrogenase (menaquinone-7 & 4 protons), EC 1.6.5.3
   NADH [cytosol] + 5 H+ [cytosol] + Menaquinone 7 [cytosol] → NAD [cytosol] + mql7 [cytosol] + 4 H+ [extracellularC]

127. NADH dehydrogenase (Menaquinone 7 & 2 protons)
   NADH [cytosol] + 3 H+ [cytosol] + Menaquinone 7 [cytosol] → NAD [cytosol] + mql7 [cytosol] + 2 H+ [extracellularC]

128. t_2-Demethylmenaquinone 8
   2-Demethylmenaquinone 8 [boundary] ⇌ 2-Demethylmenaquinone 8 [cytosol]

129. NADH dehydrogenase (demethylmenaquinone-8 & 3 protons) (periplasm), EC 1.6.5.3
   NADH [cytosol] + 2-Demethylmenaquinone 8 [cytosol] + H+ [extracellularC] → NAD [cytosol] + 2-Demethylmenaquinol 8 [cytosol]

130. NADH dehydrogenase (demethylmenaquinone-8 & 2.8 protons), EC 1.6.5.3
   NADH [cytosol] + 3.8 H+ [cytosol] + 2-Demethylmenaquinone 8 [cytosol] → NAD [cytosol] + 2-Demethylmenaquinol 8 [cytosol] + 2.8 H+ [extracellularC]

131. t_Menaquinone 8
   Menaquinone 8 [boundary] ⇌ Menaquinone 8 [cytosol]

132. NADH dehydrogenase (menaquinone-8 & 3 protons) (periplasm), EC 1.6.5.3
   NADH [cytosol] + 4 H+ [cytosol] + Menaquinone 8 [cytosol] → NAD [cytosol] + Menaquinol 8 [cytosol] + 3 H+ [extracellularC]

133. NADH dehydrogenase (menaquinone-8 & 2 protons), EC 1.6.5.3
   NADH [cytosol] + 3 H+ [cytosol] + Menaquinone 8 [cytosol] → NAD [cytosol] + Menaquinol 8 [cytosol] + 2 H+ [extracellularC]

134. t_Ubiquinone-8
   Ubiquinone-8 [boundary] ⇌ Ubiquinone-8 [cytosol]

135. t_2-Oxobutyrate
   2-Oxobutyrate [boundary] ⇌ 2-Oxobutyrate [cytosol]

136. t_3MOP
   3MOP [boundary] ⇌ 3MOP [cytosol]

137. t_ABEE
   ABEE [boundary] ⇌ ABEE [cytosol]

138. t_Neu5Ac
   Neu5Ac [boundary] ⇌ Neu5Ac [cytosol]

139. t_Glycerol-3-phosphate
   Glycerol-3-phosphate [boundary] ⇌ Glycerol-3-phosphate [cytosol]

140. t_H+
   H+ [boundary] ⇌ H+ [cytosol]

141. t_indol
   indol [boundary] ⇌ indol [cytosol]

142. t_Nicotinamide ribonucleotide
   Nicotinamide ribonucleotide [boundary] ⇌ Nicotinamide ribonucleotide [cytosol]

143. t_PAN
   PAN [boundary] ⇌ PAN [cytosol]

144. t_Pyridoxal phosphate
   Pyridoxal phosphate [boundary] ⇌ Pyridoxal phosphate [cytosol]

145. t_Zn2+
   Zn2+ [boundary] ⇌ Zn2+ [cytosol]

146. t_1,2-Diacyl-sn-glycerol dioctadecanoyl
   1,2-Diacyl-sn-glycerol dioctadecanoyl [boundary] ⇌ 1,2-Diacyl-sn-glycerol dioctadecanoyl [cytosol]

147. t_meso-2,6-Diaminopimelate
   meso-2,6-Diaminopimelate [boundary] ⇌ meso-2,6-Diaminopimelate [cytosol]

148. t_L-Serine
   L-Serine [boundary] ⇌ L-Serine [cytosol]

149. t_D-Fructose
   D-Fructose [boundary] ⇌ D-Fructose [cytosol]

150. t_D-Mannose
   D-Mannose [boundary] ⇌ D-Mannose [cytosol]

151. t_Oxalate
   Oxalate [boundary] ⇌ Oxalate [cytosol]

152. t_L-Rhamnose
   L-Rhamnose [boundary] ⇌ L-Rhamnose [cytosol]

153. t_beta D-Galactose
   beta D-Galactose [boundary] ⇌ beta D-Galactose [cytosol]

154. t_L-Fucose
   L-Fucose [boundary] ⇌ L-Fucose [cytosol]

155. t_Arabinan
   Arabinan [boundary] ⇌ Arabinan [cytosol]

156. t_Starch
   Starch [boundary] ⇌ Starch [cytosol]

157. t_octanoate
   octanoate [boundary] ⇌ octanoate [cytosol]

158. t_Melibiose
   Melibiose [boundary] ⇌ Melibiose [cytosol]

159. t_Amylose
   Amylose [boundary] ⇌ Amylose [cytosol]

160. t_Raffinose_Melitose
   Melitose [boundary] ⇌ Melitose [cytosol]

161. t_Isovaleric_acid
   Isovaleric acid [boundary] ⇌ Isovaleric acid [cytosol]

162. t_H2O2
   H2O2 [boundary] ⇌ H2O2 [cytosol]

163. t_Nitric_oxide
   NO [boundary] ⇌ NO [cytosol]

164. NADH dehydrogenase (ubiquinone-8 & 3 protons) (periplasm), EC 1.6.5.3
   NADH [cytosol] + 4 H+ [cytosol] + Ubiquinone-8 [cytosol] → NAD [cytosol] + Ubiquinol-8 [cytosol] + 3 H+ [extracellularC]

165. NADH:ubiquinone oxidoreductase, EC 1.6.5.3, 1.6.99.3
   QH2 [cytosol] → Q [cytosol] + 2 H+ [extracellularC]

166. NADH dehydrogenase (ubiquinone-8 & 4 protons), EC 1.6.5.3
   NADH [cytosol] + 5 H+ [cytosol] + Ubiquinone-8 [cytosol] → NAD [cytosol] + Ubiquinol-8 [cytosol] + 4 H+ [extracellularC]

167. NADH dehydrogenase (methylmenaquinone-7 & 4 protons), EC 1.6.5.3
   NADH [cytosol] + 5 H+ [cytosol] + methylmenaquinone 7 [cytosol] → NAD [cytosol] + methymenaquinol 7 [cytosol] + 4 H+ [extracellularC]

168. NADH dehydrogenase (ubiquinone-8 & 3.5 protons), EC 1.6.5.3
   NADH [cytosol] + 4.5 H+ [cytosol] + Ubiquinone-8 [cytosol] → NAD [cytosol] + Ubiquinol-8 [cytosol] + 3.5 H+ [extracellularC]

169. t_Sulfite
   Sulfite [boundary] ⇌ Sulfite [cytosol]